UDP-alpha-D-glucuronate biosynthesis in Eurystomus gularis

Class: Nucleotide-sugar biosynthesis. Proteins placed by automatic annotation (unreviewed entries).

Sub-pathway: UDP-alpha-D-glucuronate from UDP-alpha-D-glucose
Step 1 of 1: UDP-glucose 6-dehydrogenase (EC 1.1.1.22). Genes: Ugdh (EURGUL_R14200, A0A7L4D603)
  UDP-alpha-D-glucose + 2 NAD(+) + H2O = UDP-alpha-D-glucuronate + 2 NADH + 3 H(+) [RHEA:23596]
